Blautia producta ATCC 27340 = DSM 2950 JCM 1471

Carbohydrate-active enzymes of this genome, by CAZy family (locus or protein name [GenBank protein]).
Taxonomy ID: 1121114
Lineage: cellular organisms; Bacteria; Bacillati; Bacillota; Clostridia; Lachnospirales; Lachnospiraceae; Blautia; Blautia producta
Glycoside Hydrolases (GH) in 142 proteins; GlycosylTransferases (GT) in 46 proteins; Carbohydrate Esterases (CE) in 6 proteins; Carbohydrate-Binding Modules (CBM) in 17 proteins

GH1
  GXM18_16105 [QIB56257.1]
GH2
  GXM18_25175 [QIB57822.1]
  GXM18_06660 [QIB54575.1]
  GXM18_25620 [QIB57902.1]
  GXM18_16610 [QIB56341.1]
  GXM18_10305 [QIB55233.1]
  GXM18_25610 [QIB57900.1]
  GXM18_06450 [QIB54534.1]
  GXM18_13990 (UidA) [QIB58662.1]
  GXM18_09740 [QIB55134.1]
  GXM18_23715 [QIB57569.1]
  GXM18_25625 [QIB57903.1]
  GXM18_13450 [QIB55792.1]
  GXM18_19780 [QIB56890.1]
  GXM18_10815 [QIB55323.1]
  GXM18_16900 [QIB56389.1]
GH3
  GXM18_06795 [QIB54599.1]
  GXM18_05990 [QIB54448.1]
  GXM18_13780 [QIB55852.1]
  GXM18_15250 [QIB56104.1]
  GXM18_11220 [QIB55396.1]
  GXM18_25900 [QIB57950.1]
  GXM18_19345 (BglX) [QIB56809.1]
  GXM18_16395 [QIB56301.1]
GH4
  GXM18_15695 [QIB56181.1]
  GXM18_22900 [QIB57425.1]
  GXM18_15640 [QIB56170.1]
  GXM18_19730 [QIB56880.1]
  GXM18_18990 [QIB56743.1]
GH5
  GXM18_02870 [QIB53898.1]
GH13
  GXM18_18155 [QIB56608.1]
  GXM18_15370 [QIB58678.1]
  GXM18_25890 [QIB57948.1]
  GXM18_13410 [QIB55784.1]
  GXM18_00230 [QIB53420.1]
  GXM18_14115 [QIB55909.1]
  GXM18_15475 [QIB56145.1]
GH16
  GXM18_16965 [QIB56401.1]
GH16+CBM4+CBM4+CBM4+CBM4
  GXM18_13875 [QIB55869.1]
GH18
  GXM18_22630 [QIB57381.1]
GH20
  GXM18_27770 [QIB58280.1]
GH23
  GXM18_01540 [QIB53659.1]
  GXM18_07395 [QIB54707.1]
  GXM18_03365 [QIB53982.1]
  GXM18_08660 [QIB54941.1]
  GXM18_12635 [QIB55652.1]
GH25
  GXM18_07870 [QIB54792.1]
GH25+CBM50+CBM50+CBM50
  GXM18_19460 [QIB56830.1]
GH26
  GXM18_17430 [QIB56482.1]
GH27
  GXM18_10785 [QIB55317.1]
GH29
  GXM18_15930 [QIB56225.1]
  GXM18_22590 [QIB58779.1]
GH30
  GXM18_21180 [QIB57138.1]
  GXM18_10520 [QIB55268.1]
GH30+GH43
  GXM18_27105 (fragment) [QIB58165.1]
GH31
  GXM18_27200 [QIB58179.1]
  GXM18_20710 [QIB57058.1]
  GXM18_25500 (YicI) [QIB57882.1]
  GXM18_13950 [QIB55881.1]
  GXM18_20715 [QIB57059.1]
  GXM18_13365 [QIB55777.1]
  GXM18_00235 [QIB53421.1]
  GXM18_20725 (YicI) [QIB57061.1]
  GXM18_19385 [QIB56815.1]
  GXM18_27800 [QIB58285.1]
GH32
  GXM18_27005 [QIB58838.1]
  GXM18_25850 [QIB57940.1]
GH35
  GXM18_10865 [QIB58607.1]
GH36
  GXM18_15440 [QIB56139.1]
  GXM18_20530 [QIB57026.1]
  GXM18_13515 [QIB55801.1]
  GXM18_15545 [QIB56155.1]
GH38
  GXM18_10470 [QIB55259.1]
  GXM18_19735 [QIB56881.1]
  GXM18_19655 [QIB56865.1]
  GXM18_19900 [QIB56912.1]
GH39
  GXM18_07275 [QIB54689.1]
  GXM18_14380 [QIB55960.1]
  GXM18_19160 [QIB56775.1]
GH42
  GXM18_23980 [QIB57618.1]
  GXM18_23765 [QIB57577.1]
  GXM18_13590 [QIB55815.1]
  GXM18_25180 [QIB57823.1]
  GXM18_02290 [QIB53799.1]
  GXM18_11100 [QIB55375.1]
GH43
  GXM18_10810 [QIB55322.1]
  GXM18_21170 [QIB57137.1]
  GXM18_08855 (fragment) [QIB54974.1]
  GXM18_19065 [QIB58726.1]
  GXM18_15620 [QIB56167.1]
GH43+CBM91
  GXM18_20380 [QIB56999.1]
  GXM18_11185 [QIB55390.1]
GH51
  GXM18_20385 [QIB57000.1]
  GXM18_19095 [QIB56762.1]
  GXM18_26665 [QIB58083.1]
  GXM18_16880 [QIB56385.1]
GH51+GH43
  GXM18_10805 [QIB55321.1]
GH65
  GXM18_15390 [QIB56130.1]
  GXM18_14080 [QIB55902.1]
  GXM18_00220 [QIB53418.1]
  GXM18_14160 [QIB55917.1]
GH67
  GXM18_10650 [QIB55294.1]
GH77
  GXM18_25885 (MalQ) [QIB57947.1]
  GXM18_07730 (MalQ) [QIB54765.1]
GH78
  GXM18_21035 [QIB57111.1]
  GXM18_24595 (fragment) [QIB57721.1]
  GXM18_19420 [QIB56822.1]
  GXM18_22495 [QIB57357.1]
GH88
  GXM18_10800 [QIB55320.1]
GH94
  GXM18_08570 [QIB54925.1]
  GXM18_13870 [QIB55868.1]
GH105
  GXM18_19060 [QIB56756.1]
GH109
  GXM18_21230 [QIB57148.1]
GH112
  GXM18_08160 (GnpA) [QIB58571.1]
GH120
  β-xylosidase 1 (Bp-XylX-1; GXM18_27615) [QIB58251.1]
  β-xylosidase 2 (Bp-XylX-2; GXM18_22300) [QIB57327.1]
GH123
  GXM18_17300 [QIB56456.1]
  GXM18_26875 [QIB58122.1]
GH125
  GXM18_19650 [QIB56864.1]
GH127
  GXM18_10765 [QIB58606.1]
  GXM18_19075 [QIB56758.1]
  GXM18_27895 [QIB58302.1]
GH146
  GXM18_27860 [QIB58295.1]
GH154
  GXM18_10795 [QIB55319.1]
GH172
  GXM18_12965 [QIB55707.1]
  GXM18_19520 [QIB56840.1]
GH190
  GXM18_00350 (fragment) [QIB53443.1]
GHnc
  GXM18_21645 [QIB57222.1]
  GXM18_09035 [QIB55007.1]
  GXM18_26185 [QIB58002.1]
  GXM18_15145 [QIB56084.1]
GT2
  GXM18_06200 [QIB54489.1]
  GXM18_26300 [QIB58024.1]
  GXM18_26290 [QIB58827.1]
  GXM18_09835 [QIB55150.1]
  GXM18_26165 [QIB57998.1]
  GXM18_06165 [QIB54482.1]
  GXM18_07475 [QIB54722.1]
  GXM18_22410 [QIB57343.1]
  GXM18_25710 [QIB57917.1]
  GXM18_26280 [QIB58021.1]
  GXM18_26220 [QIB58009.1]
  GXM18_06170 [QIB54483.1]
  GXM18_17435 [QIB56483.1]
GT2+GT2
  GXM18_26285 [QIB58022.1]
  GXM18_26270 [QIB58019.1]
GT2+GT2+GT4
  GXM18_26255 [QIB58016.1]
GT4
  GXM18_17010 [QIB56409.1]
  GXM18_20415 [QIB57006.1]
  GXM18_00825 [QIB53531.1]
  GXM18_17025 [QIB56411.1]
  GXM18_18815 [QIB56714.1]
  GXM18_06190 [QIB54487.1]
  GXM18_25665 [QIB57909.1]
  GXM18_17005 [QIB56408.1]
  GXM18_28675 [QIB58441.1]
  GXM18_28670 [QIB58440.1]
  GXM18_25685 [QIB57913.1]
  GXM18_17015 (fragment) [QIB56410.1]
GT5
  GXM18_28050 (GlgA) [QIB58330.1]
GT8
  GXM18_04400 [QIB54169.1]
  GXM18_26195 [QIB58004.1]
  GXM18_04470 (fragment) [QIB54181.1]
GT28
  GXM18_12445 [QIB55617.1]
GT35
  GXM18_14065 [QIB55899.1]
GT51
  GXM18_24470 [QIB57705.1]
GT113
  GXM18_25695 [QIB57915.1]
GT119
  GXM18_27715 [QIB58269.1]
  GXM18_26575 [QIB58831.1]
  GXM18_03670 [QIB54038.1]
  GXM18_01875 [QIB53723.1]
GT125
  GXM18_17030 [QIB56412.1]
GT128
  GXM18_00875 [QIB53539.1]
GTnc
  GXM18_26215 [QIB58008.1]
  GXM18_20225 [QIB56972.1]
  GXM18_00865 [QIB53537.1]
CE4
  GXM18_11165 [QIB55386.1]
  GXM18_21295 [QIB58758.1]
  GXM18_15645 (PdaA) [QIB56171.1]
  GXM18_26850 [QIB58117.1]
  GXM18_10370 [QIB55246.1]
CE9
  GXM18_15260 (NagA) [QIB56106.1]
CBM16+CBM16+GH136+CBM16
  GXM18_16220 [QIB56278.1]
CBM32+CBM32+CBM32+GH136
  GXM18_14150 [QIB55915.1]
CBM32+GH136
  GXM18_11280 [QIB55408.1]
CBM34+GH13
  GXM18_22735 [QIB57400.1]
CBM48+GH13
  GXM18_13405 (GlgB) [QIB55783.1]
  GXM18_05785 (GlgX) [QIB54411.1]
  GXM18_08335 [QIB54880.1]
  GXM18_28475 (GlgB) [QIB58408.1]
CBM50
  GXM18_17165 [QIB56431.1]
  GXM18_04905 [QIB54256.1]
  GXM18_18120 [QIB56602.1]
CBM50+CBM50+GH18
  GXM18_16215 [QIB56277.1]
CBM91
  GXM18_02880 (fragment) [QIB53900.1]